Lus10037156.g targets
Linum usitatissimum, PlantRegMap

Method: promoter scan with the factor's binding motif, no further support

Genes with the motif in their promoter (282):
Lus10028984.g, Lus10041420.g, Lus10014748.g, Lus10032958.g, Lus10004284.g, Lus10011174.g, Lus10043098.g, Lus10022698.g, Lus10033018.g, Lus10035342.g, Lus10003675.g, Lus10013680.g, Lus10009663.g, Lus10043424.g, Lus10030259.g, Lus10000841.g, Lus10039235.g, Lus10029131.g, Lus10037988.g, Lus10003944.g, Lus10012529.g, Lus10036677.g, Lus10012032.g, Lus10015687.g, Lus10014352.g,
Lus10023852.g, Lus10042623.g, Lus10025734.g, Lus10043433.g, Lus10010846.g, Lus10025680.g, Lus10043122.g, Lus10025951.g, Lus10025238.g, Lus10013147.g, Lus10015691.g, Lus10004579.g, Lus10002173.g, Lus10007594.g, Lus10032772.g, Lus10014402.g, Lus10012528.g, Lus10017904.g, Lus10007105.g, Lus10005057.g, Lus10004375.g, Lus10004409.g, Lus10022886.g, Lus10015873.g, Lus10014839.g,
Lus10037069.g, Lus10025323.g, Lus10021717.g, Lus10018292.g, Lus10011055.g, Lus10007949.g, Lus10012290.g, Lus10040935.g, Lus10038958.g, Lus10024874.g, Lus10035860.g, Lus10033175.g, Lus10026081.g, Lus10025803.g, Lus10011208.g, Lus10035814.g, Lus10042059.g, Lus10024202.g, Lus10022421.g, Lus10020353.g, Lus10027484.g, Lus10027456.g, Lus10038561.g, Lus10036866.g, Lus10035330.g,
Lus10031203.g, Lus10009169.g, Lus10000840.g, Lus10042474.g, Lus10027665.g, Lus10042696.g, Lus10016515.g, Lus10006121.g, Lus10039831.g, Lus10000297.g, Lus10035824.g, Lus10039201.g, Lus10035928.g, Lus10035163.g, Lus10034859.g, Lus10043265.g, Lus10024938.g, Lus10002063.g, Lus10018933.g, Lus10020553.g, Lus10014719.g, Lus10035813.g, Lus10037697.g, Lus10020767.g, Lus10018188.g,
Lus10037694.g, Lus10007220.g, Lus10014241.g, Lus10010371.g, Lus10014688.g, Lus10000595.g, Lus10014176.g, Lus10001334.g, Lus10034651.g, Lus10036376.g, Lus10008147.g, Lus10016610.g, Lus10031371.g, Lus10036402.g, Lus10001579.g, Lus10042993.g, Lus10009146.g, Lus10001778.g, Lus10017499.g, Lus10026876.g, Lus10027827.g, Lus10003166.g, Lus10014019.g, Lus10013176.g, Lus10035156.g,
Lus10001072.g, Lus10023438.g, Lus10001189.g, Lus10014194.g, Lus10025802.g, Lus10005891.g, Lus10016284.g, Lus10040349.g, Lus10014378.g, Lus10013075.g, Lus10031993.g, Lus10011508.g, Lus10006752.g, Lus10038716.g, Lus10019799.g, Lus10003330.g, Lus10038268.g, Lus10016041.g, Lus10011969.g, Lus10035867.g, Lus10030404.g, Lus10016097.g, Lus10026648.g, Lus10002903.g, Lus10036051.g,
Lus10030973.g, Lus10034722.g, Lus10042887.g, Lus10014140.g, Lus10023112.g, Lus10008229.g, Lus10042431.g, Lus10005942.g, Lus10040841.g, Lus10040452.g, Lus10007312.g, Lus10028321.g, Lus10009910.g, Lus10001852.g, Lus10024691.g, Lus10020672.g, Lus10036203.g, Lus10018535.g, Lus10016775.g, Lus10012480.g, Lus10027065.g, Lus10006990.g, Lus10042695.g, Lus10041552.g, Lus10040617.g,
Lus10026061.g, Lus10017018.g, Lus10008136.g, Lus10041300.g, Lus10039226.g, Lus10012539.g, Lus10013740.g, Lus10038157.g, Lus10003046.g, Lus10000704.g, Lus10004653.g, Lus10021341.g, Lus10008508.g, Lus10041726.g, Lus10001845.g, Lus10002408.g, Lus10025599.g, Lus10014411.g, Lus10022138.g, Lus10014685.g, Lus10025834.g, Lus10022471.g, Lus10030385.g, Lus10017973.g, Lus10021200.g,
Lus10006218.g, Lus10010697.g, Lus10014920.g, Lus10017829.g, Lus10023769.g, Lus10019516.g, Lus10029583.g, Lus10042445.g, Lus10020230.g, Lus10037785.g, Lus10003230.g, Lus10010953.g, Lus10015128.g, Lus10040983.g, Lus10031781.g, Lus10031654.g, Lus10025063.g, Lus10028724.g, Lus10029277.g, Lus10039438.g, Lus10018007.g, Lus10019800.g, Lus10022078.g, Lus10010553.g, Lus10019645.g,
Lus10006020.g, Lus10021104.g, Lus10020486.g, Lus10000268.g, Lus10010732.g, Lus10032551.g, Lus10008212.g, Lus10013490.g, Lus10007586.g, Lus10013496.g, Lus10021212.g, Lus10021000.g, Lus10013209.g, Lus10008668.g, Lus10035572.g, Lus10036354.g, Lus10015842.g, Lus10009140.g, Lus10034488.g, Lus10004899.g, Lus10034704.g, Lus10041727.g, Lus10006461.g, Lus10006568.g, Lus10011987.g,
Lus10016506.g, Lus10008509.g, Lus10043021.g, Lus10020058.g, Lus10037589.g, Lus10034100.g, Lus10035532.g, Lus10030727.g, Lus10029803.g, Lus10018089.g, Lus10018794.g, Lus10024715.g, Lus10029988.g, Lus10035369.g, Lus10019903.g, Lus10009662.g, Lus10024353.g, Lus10036310.g, Lus10006212.g, Lus10014254.g, Lus10024383.g, Lus10038288.g, Lus10005524.g, Lus10036813.g, Lus10022220.g,
Lus10017152.g, Lus10016162.g, Lus10038813.g, Lus10011332.g, Lus10018596.g, Lus10017067.g, Lus10030500.g
